Hippo signaling pathway - fly - Acinonyx jubatus (cheetah)
KEGG pathway aju04391
Organism: Acinonyx jubatus (cheetah) (Eukaryotes > Animals > Mammals > Carnivora)
The steps and any description are KEGG's general ones. This genome's genes are matched to them by orthology.
Class: Environmental Information Processing > Signal transduction

Hippo signaling is an evolutionarily conserved signaling pathway that controls organ size during development from flies to humans. The core of the drosophila pathway is a kinase cascade consisting of four proteins including Hippo, Salvador, Warts and Mats. Upon activation by stimuli such as high cell density in cell culture, the Hippo pathway kinase cascade phosphorylates and inhibits the transcriptional co-activator Yorkie, thereby promoting cell apoptosis and restricting organ size overgrowth. When the Hippo pathway is inactivated, Yorkie translocates into the nucleus to bind to transcriptional factors to promote cell growth and proliferation.

Interactions and regulation (reference wiring, genes placed by orthology):
- Key: -> activation, -| inhibition, => induced expression, =| repressed expression, --- binding, -+- dissociation, ..> indirect effect, -/- lost interaction, ... state change.
- FJX1 -| DCHS1/DCHS2
- DCHS1/DCHS2 --- FAT4
- CSNK1E -> FAT4 (phosphorylation)
- LIX1L -> FAT4
- LLGL1/LLGL2 -| PRKCI
- PRKCI -> RASSF2 (indirect effect)
- RASSF2 -| STK3
- STK3 -> LATS2/LATS1; MOB1A/MOB1B/113593789 [MOB1] (phosphorylation)
- LATS2/LATS1 -| YAP1 (phosphorylation)
- ACTB/ACTG1 -| LATS2/LATS1 (indirect effect)
- RERE --- FAT4
- FJX1 -> FAT4
- TP63 -> STK3
- MAPK9/MAPK10/MAPK8 -| LATS2/LATS1 (indirect effect)
- NF2 --- WWC1
- NF2 -> SAV1
- WWC1 -> SAV1
- the complex of YAP1 + TEAD4/TEAD1/TEAD3 => CCNE2/CCNE1; MYC; WWC1; FJX1; WNT1
- LLGL1/LLGL2 -| YAP1 (indirect effect)
- the complex of TSHZ3/TSHZ1 + YAP1 => MYC

Genes:
- WNT1 (106969330): wingless-type MMTV integration site family, member 1 [K03209]
- PPP2R1A (106973000): serine/threonine-protein phosphatase 2A regulatory subunit A [K03456]
- PPP2R1B (106984444): serine/threonine-protein phosphatase 2A regulatory subunit A [K03456]
- PARD3 (106967346): partitioning defective protein 3 [K04237]
- PPP2R2A (106966536): serine/threonine-protein phosphatase 2A regulatory subunit B [K04354]
- PPP2R2C (106982733): serine/threonine-protein phosphatase 2A regulatory subunit B [K04354]
- PPP2R2B (106984955): serine/threonine-protein phosphatase 2A regulatory subunit B [K04354]
- PPP2R2D (106985785): serine/threonine-protein phosphatase 2A regulatory subunit B [K04354]
- MYC (106976895): Myc proto-oncogene protein [K04377]
- PPP2CB (106966583): serine/threonine-protein phosphatase 2A catalytic subunit beta isoform isoform X1 [K04382; EC 3.1.3.16]
- PPP2CA (106984892): serine/threonine-protein phosphatase 2A catalytic subunit alpha isoform isoform X1 [K04382; EC 3.1.3.16]
- STK3 (106983846): serine/threonine kinase 3 [K04412]
- MAPK9 (106969894): mitogen-activated protein kinase 9 isoform X1 [K04440; EC 2.7.11.24]
- MAPK10 (106970668): mitogen-activated protein kinase 10 isoform X3 [K04440; EC 2.7.11.24]
- MAPK8 (106989581): mitogen-activated protein kinase 8 isoform X1 [K04440; EC 2.7.11.24]
- SMAD1 (106983435): mothers against decapentaplegic homolog 1 [K04676]
- RERE (106982186): arginine-glutamic acid dipeptide repeats protein [K05628]
- ACTB (106984514): actin, cytoplasmic 1 [K05692]
- ACTG1 (106987399): actin, cytoplasmic 2 [K05692]
- PRKCI (106990045): protein kinase C iota type isoform X1 [K06069; EC 2.7.11.13]
- PALS1 (106971550): protein PALS1 isoform X1 [K06091]
- PARD6A (106972329): partitioning defective protein 6 [K06093]
- PARD6B (106980381): partitioning defective protein 6 [K06093]
- PARD6G (113602329): partitioning defective protein 6 [K06093]
- LLGL1 (106981393): lethal(2) giant larvae protein homolog 1 isoform X1 [K06094]
- LLGL2 (106987744): LLGL scribble cell polarity complex component 2 isoform X1 [K06094]
- MPDZ (106976839): multiple PDZ domain protein [K06095]
- CCNE2 (106974883): G1/S-specific cyclin-E2 [K06626]
- CCNE1 (106975766): G1/S-specific cyclin-E1 isoform X1 [K06626]
- 106981227: LOW QUALITY PROTEIN: 14-3-3 protein epsilon-like [K06630]
- YWHAE (106983214): 14-3-3 protein epsilon isoform X2 [K06630]
- MOB1A (106967739): MOB kinase activator 1A isoform X1 [K06685]
- MOB1B (106983692): MOB kinase activator 1B isoform X2 [K06685]
- 113593789: MOB kinase activator 1A [K06685]
- LATS2 (106979792): serine/threonine-protein kinase LATS2 isoform X1 [K08791; EC 2.7.11.1]
- LATS1 (106987184): serine/threonine-protein kinase LATS1 isoform X1 [K08791; EC 2.7.11.1]
- CSNK1E (106981010): casein kinase I isoform X1 [K08960; EC 2.7.11.1]
- TSHZ3 (106975738): teashirt homolog 3 [K09236]
- TSHZ1 (106982243): teashirt homolog 1 isoform X1 [K09236]
- TEAD4 (106965388): transcriptional enhancer factor TEF-3 isoform X3 [K09448]
- TEAD1 (106971845): transcriptional enhancer factor TEF-1 isoform X1 [K09448]
- TEAD3 (106972762): transcriptional enhancer factor TEF-5 [K09448]
- RASSF2 (106980181): ras association domain-containing protein 2 [K09851]
- TP63 (106968015): tumor protein p63 [K10149]
- DLG1 (106976354): disks large protein 1 [K12076]
- SCRIB (106988832): protein scribble [K16175]
- YWHAB (106968957): 14-3-3 protein beta/alpha [K16197]
- 106973494: LOW QUALITY PROTEIN: 14-3-3 protein zeta/delta-like [K16197]
- YWHAZ (106980045): 14-3-3 protein zeta/delta [K16197]
- YWHAQ (106982949): 14-3-3 protein theta [K16197]
- 106989479: 14-3-3 protein theta [K16197]
- DCHS1 (106981146): protocadherin-16 [K16507]
- DCHS2 (106982447): protocadherin-23 [K16507]
- FAT4 (106978941): protocadherin Fat 4 [K16669]
- LIX1L (106986045): LIX1-like protein [K16673]
- FJX1 (113603401): four-jointed box protein 1 [K16674]
- ZDHHC14 (106975723): palmitoyltransferase ZDHHC14 isoform X1 [K16675; EC 2.3.1.225]
- ZDHHC18 (106977556): palmitoyltransferase ZDHHC18 isoform X3 [K16675; EC 2.3.1.225]
- LPP (106968013): lipoma-prefererred partner [K16676]
- NF2 (106985457): merlin [K16684]
- WWC1 (106969267): protein KIBRA [K16685]
- SAV1 (106981944): scaffold protein salvador [K16686]
- YAP1 (106976481): transcriptional coactivator YAP1 [K16687]
- DLG5 (106969691): discs large protein 5 [K24050]
